Organism: Rattus norvegicus (translated from human by orthology)

Regulation collected from pathway and interaction resources:
E2f4 regulates transcription of [this gene product] [HTRIdb; PMID 17531812]

Target: A0A8I6AQ54
Identifier: A0A8I6AQ54